Organism: Lactococcus protaetiae. Proteins placed by automatic annotation (unreviewed entries).

Sub-pathway: D-ribose 5-phosphate from beta-D-ribopyranose
Step 2 of 2: ribokinase (EC 2.7.1.15). Genes: rbsK (FLP15_11210, A0A514ZAL3)
  D-ribose + ATP = D-ribose 5-phosphate + ADP + H(+) [RHEA:13697]

Pathway: D-ribose degradation (carbohydrate metabolism) in Lactococcus protaetiae.
